# Amino acid metabolism > biosynthesis > serine family > glycine

Organism: Helianthus annuus
Source: MapMan bin assignment (PLAZA 5.0)

Amino acid metabolism > biosynthesis > serine family > glycine > serine hydroxymethyltransferase (SHM) (5):
- HanXRQChr14g0436381
- HanXRQChr16g0511981
- HanXRQChr10g0298111
- HanXRQChr15g0485781
- HanXRQChr06g0181221

Identifier: 4.1.4.3
Parent bin: Amino acid metabolism > biosynthesis > serine family
Child terms with annotated genes: Amino acid metabolism > biosynthesis > serine family > glycine > serine hydroxymethyltransferase (SHM) (5)
